Organism: Xylona heveae TC161. Proteins placed by automatic annotation (unreviewed entries).

Other members. Genes: L228DRAFT_254041 (A0A165AEK9)

Pathway: 7,8-dihydroneopterin triphosphate biosynthesis (cofactor biosynthesis) in Xylona heveae TC161.
